Tetrahydrofolate biosynthesis in Rhizopogon vinicolor AM-OR11-026

Class: Cofactor biosynthesis. Proteins placed by automatic annotation (unreviewed entries).

Sub-pathway: 4-aminobenzoate from chorismate
Step 1 of 2: aminodeoxychorismate synthase (EC 2.6.1.85). Genes: K503DRAFT_724767 (A0A1B7MNS8), K503DRAFT_789770 (A0A1B7NDQ2)
  chorismate + L-glutamine = 4-amino-4-deoxychorismate + L-glutamate [RHEA:11672]

Sub-pathway: 7,8-dihydrofolate from 2-amino-4-hydroxy-6-hydroxymethyl-7,8-dihydropteridine diphosphate and 4-aminobenzoate
Step 1 of 2: dihydropteroate synthase (EC 2.5.1.15); 2-amino-4-hydroxy-6-hydroxymethyldihydropteridine diphosphokinase (EC 2.7.6.3). Genes: K503DRAFT_440211 (A0A1B7MPF3)
  (7,8-dihydropterin-6-yl)methyl diphosphate + 4-aminobenzoate = 7,8-dihydropteroate + diphosphate [RHEA:19949]
  6-hydroxymethyl-7,8-dihydropterin + ATP = (7,8-dihydropterin-6-yl)methyl diphosphate + AMP + H(+) [RHEA:11412]

Not placed at a step:
Other members. Genes: K503DRAFT_847461 (A0A1B7NDK7)
